Pentose and glucuronate interconversion in Cellvibrio mixtus

Class: Carbohydrate metabolism. Proteins placed by automatic annotation (unreviewed entries).

Member: glucuronate isomerase (EC 5.3.1.12). Genes: uxaC (CBP51_04515, A0A266Q8X7)
  D-glucuronate = D-fructuronate [RHEA:13049]
  aldehydo-D-galacturonate = keto-D-tagaturonate [RHEA:27702]
Member: mannonate dehydratase (EC 4.2.1.8). Genes: uxuA (CBP51_14565, A0A266Q3G9), CBP51_07980 (A0A266QAJ7)
  D-mannonate = 2-dehydro-3-deoxy-D-gluconate + H2O [RHEA:20097]
